1-deoxy-D-xylulose 5-phosphate biosynthesis in Gluconobacter kanchanaburiensis NBRC 103587

Class: Metabolic intermediate biosynthesis. Proteins placed by automatic annotation (unreviewed entries).

Sub-pathway: 1-deoxy-D-xylulose 5-phosphate from D-glyceraldehyde 3-phosphate and pyruvate
Step 1 of 1: 1-deoxy-D-xylulose-5-phosphate synthase (EC 2.2.1.7). Genes: dxs (GKA01_10510, A0A511B677)
  D-glyceraldehyde 3-phosphate + pyruvate + H(+) = 1-deoxy-D-xylulose 5-phosphate + CO2 [RHEA:12605]
